Pathway: Methane metabolism - Streptomyces rimosus
KEGG pathway srim00680
Organism: Streptomyces rimosus (Prokaryotes > Bacteria > Actinomycetota > Streptomyces)
The steps and any description are KEGG's general ones. This genome's genes are matched to them by orthology.
Class: Metabolism > Energy metabolism

Methane is metabolized principally by methanotrophs and methanogens in the global carbon cycle. Methanotrophs consume methane as the only source of carbon, while methanogens produce methane as a metabolic byproduct. Methylotrophs, which are microorganisms that can obtain energy for growth by oxidizing one-carbon compounds, such as methanol and methane, are situated between methanotrophs and methanogens. Methanogens can obtain energy for growth by converting a limited number of substrates to methane under anaerobic conditions. Three types of methanogenic pathways are known: CO2 to methane, methanol to methane, and acetate to methane. Methanogens use 2-mercaptoethanesulfonate (CoM; coenzyme M) as the terminal methyl carrier in methanogenesis and have four enzymes for CoM biosynthesis. Coenzyme B-Coenzyme M heterodisulfide reductase (Hdr), requiring for the final reaction steps of methanogenic pathway, is divided into two types: cytoplasmic HdrABC in most methanogens and membrane-bound HdrED in Methanosarcina species. In methanotrophs and methyltrophs methane is oxidized to form formaldehyde, which is at the diverging point for further oxidation to CO2 for energy source and assimilation for biosynthesis. There are three pathways that convert formaldehyde to C2 or C3 compounds: serine pathway, ribulose monophosphate pathway, and xylulose monophosphate pathway. The first two pathways are found in prokaryotes and the third is found in yeast. As a special case of methylotrophs, various amines can be used as carbon sources in trimethylamine metabolism.

[Serine biosynthesis, glycerate-3P => serine (module M00020, complete in this genome)]
(1) 3-Phospho-D-glycerate => 3-Phosphonooxypyruvate. 3-Phospho-D-glycerate + NAD+ <=> 3-Phosphonooxypyruvate + NADH + H+ (R01513, EC 1.1.1.95). Catalysed by D-3-phosphoglycerate dehydrogenase / 2-oxoglutarate reductase: CP984_37475, CP984_04745, CP984_11545.
(2) 3-Phosphonooxypyruvate => O-Phospho-L-serine. O-Phospho-L-serine + 2-Oxoglutarate <=> 3-Phosphonooxypyruvate + L-Glutamate (R04173, EC 2.6.1.52). Catalysed by phosphoserine aminotransferase: serC (CP984_06280), serC (CP984_15850).
(3) O-Phospho-L-serine => L-Serine. O-Phospho-L-serine + H2O <=> L-Serine + Orthophosphate (R00582, EC 3.1.3.3). Catalysed by phosphoserine phosphatase: CP984_19390, serB (CP984_31925).

[F420 biosynthesis, archaea (module M00378, partly present)]
(1) 5-Amino-6-(1-D-ribitylamino)uracil => 5-Amino-5-(4-hydroxybenzyl)-6-(D-ribitylimino)-5,6-dihydrouracil. 5-Amino-6-(1-D-ribitylamino)uracil + L-Tyrosine + S-Adenosyl-L-methionine <=> 5-Amino-5-(4-hydroxybenzyl)-6-(D-ribitylimino)-5,6-dihydrouracil + Iminoglycine + L-Methionine + 5'-Deoxyadenosine (R12161, EC 2.5.1.147). Catalysed by FO synthase: CP984_22985.
(2) 5-Amino-5-(4-hydroxybenzyl)-6-(D-ribitylimino)-5,6-dihydrouracil => 7,8-Didemethyl-8-hydroxy-5-deazariboflavin. 5-Amino-5-(4-hydroxybenzyl)-6-(D-ribitylimino)-5,6-dihydrouracil + S-Adenosyl-L-methionine <=> 7,8-Didemethyl-8-hydroxy-5-deazariboflavin + Ammonia + L-Methionine + 5'-Deoxyadenosine (R12162, EC 4.3.1.32). Catalysed by FO synthase: CP984_22985.
(3) New starting compound: (2S)-2-Phospholactate => (2S)-Lactyl-2-diphospho-5'-guanosine. (2S)-2-Phospholactate + GTP <=> (2S)-Lactyl-2-diphospho-5'-guanosine + Diphosphate (R09397, EC 2.7.7.68). Catalysed by 2-phospho-L-lactate/phosphoenolpyruvate guanylyltransferase: cofC (CP984_11265).
(4) (2S)-Lactyl-2-diphospho-5'-guanosine + 7,8-Didemethyl-8-hydroxy-5-deazariboflavin => Coenzyme F420-0. 7,8-Didemethyl-8-hydroxy-5-deazariboflavin + (2S)-Lactyl-2-diphospho-5'-guanosine <=> Coenzyme F420-0 + GMP (R09398, EC 2.7.8.28). Catalysed by LPPG:FO 2-phospho-L-lactate transferase: CP984_24930.
(5) Coenzyme F420-0 => Coenzyme F420-1. Coenzyme F420-0 + GTP + L-Glutamate <=> Coenzyme F420-1 + GDP + Orthophosphate (R09399, EC 6.3.2.31). Catalysed by dehydro coenzyme F420 reductase / coenzyme F420-0:L-glutamate ligase / coenzyme F420-1:gamma-L-glutamate ligase: CP984_24925.
(6) Coenzyme F420-1 => Coenzyme F420. Coenzyme F420-1 + GTP + L-Glutamate <=> Coenzyme F420 + GDP + Orthophosphate (R09400, EC 6.3.2.34). Catalysed by dehydro coenzyme F420 reductase / coenzyme F420-0:L-glutamate ligase / coenzyme F420-1:gamma-L-glutamate ligase: CP984_24925.

[Formaldehyde assimilation, ribulose monophosphate pathway (module M00345, partly present)]
(1) D-Ribulose 5-phosphate + Formaldehyde => D-arabino-Hex-3-ulose 6-phosphate. Reaction R05338. No gene is listed for this step.
(2) D-arabino-Hex-3-ulose 6-phosphate => D-Fructose 6-phosphate. Reaction R05339. No gene is listed for this step.
(3) D-Fructose 6-phosphate => D-Fructose 1,6-bisphosphate. ATP + D-Fructose 6-phosphate <=> ADP + D-Fructose 1,6-bisphosphate (R00756, EC 2.7.1.11). Catalysed by ATP-dependent phosphofructokinase / diphosphate-dependent phosphofructokinase: CP984_37730, CP984_12175, CP984_30280.
(4) D-Fructose 1,6-bisphosphate <=> D-Glyceraldehyde 3-phosphate. D-Fructose 1,6-bisphosphate <=> Glycerone phosphate + D-Glyceraldehyde 3-phosphate (R01068, EC 4.1.2.13). Catalysed by fructose-bisphosphate aldolase, class II: CP984_06035, CP984_20740.

[Further reactions]
  Glycine => L-Serine. 5,10-Methylenetetrahydrofolate + Glycine + H2O <=> Tetrahydrofolate + L-Serine (R00945, EC 2.1.2.1). Catalysed by glycine hydroxymethyltransferase: CP984_11845, CP984_12525, CP984_15095.
  2-Phospho-D-glycerate <=> Phosphoenolpyruvate. 2-Phospho-D-glycerate <=> Phosphoenolpyruvate + H2O (R00658, EC 4.2.1.11). Catalysed by enolase 1/2/3: CP984_01265, CP984_24500.
  Phosphoenolpyruvate => Oxaloacetate. Orthophosphate + Oxaloacetate <=> H2O + Phosphoenolpyruvate + CO2 (R00345, EC 4.1.1.31). Catalysed by phosphoenolpyruvate carboxylase: CP984_24345.
  Oxaloacetate => (S)-Malate. (S)-Malate + NAD+ <=> Oxaloacetate + NADH + H+ (R00342, EC 1.1.1.37). Catalysed by malate dehydrogenase: CP984_15285.
  Acetate <=> Acetyl phosphate. ATP + Acetate <=> ADP + Acetyl phosphate (R00315, EC 2.7.2.1). Catalysed by acetate kinase: CP984_12185.
  Acetyl phosphate <=> Acetyl-CoA. Acetyl-CoA + Orthophosphate <=> CoA + Acetyl phosphate (R00230, EC 2.3.1.8). Catalysed by phosphate acetyltransferase: CP984_12180.
  Acetate <=> Acetyl-CoA. ATP + Acetate + CoA <=> AMP + Diphosphate + Acetyl-CoA (R00235, EC 6.2.1.1). Catalysed by acetyl-CoA synthetase: CP984_07855, acs (CP984_17730).
  (2R)-3-Sulfolactate => 3-Sulfopyruvate. (2R)-3-Sulfolactate + NAD+ <=> 3-Sulfopyruvate + NADH + H+ (R07136, EC 1.1.1.37). Catalysed by malate dehydrogenase: CP984_15285.
  D-Fructose 1,6-bisphosphate => D-Fructose 6-phosphate. D-Fructose 1,6-bisphosphate + H2O <=> D-Fructose 6-phosphate + Orthophosphate (R00762, EC 3.1.3.11). Catalysed by fructose-1,6-bisphosphatase II: glpX (CP984_14085).
  L-Serine => 5,10-Methylenetetrahydromethanopterin. L-Serine + 5,6,7,8-Tetrahydromethanopterin <=> 5,10-Methylenetetrahydromethanopterin + Glycine + H2O (R09099, EC 2.1.2.1). Catalysed by glycine hydroxymethyltransferase: CP984_11845, CP984_12525, CP984_15095.
  2-Phospho-D-glycerate <=> 3-Phospho-D-glycerate (R01518, EC 5.4.2.11). Catalysed by 2,3-bisphosphoglycerate-dependent phosphoglycerate mutase: CP984_16345.
  Phosphoenolpyruvate => Enolpyruvoyl-2-diphospho-5'-guanosine. Phosphoenolpyruvate + GTP <=> Enolpyruvoyl-2-diphospho-5'-guanosine + Diphosphate (R12646, EC 2.7.7.105). Catalysed by 2-phospho-L-lactate/phosphoenolpyruvate guanylyltransferase: cofC.
  Enolpyruvoyl-2-diphospho-5'-guanosine + 7,8-Didemethyl-8-hydroxy-5-deazariboflavin => Dehydro coenzyme F420-0. Enolpyruvoyl-2-diphospho-5'-guanosine + 7,8-Didemethyl-8-hydroxy-5-deazariboflavin <=> GMP + Dehydro coenzyme F420-0 (R12648, EC 2.7.8.28). Catalysed by LPPG:FO 2-phospho-L-lactate transferase: CP984_24930.
  Dehydro coenzyme F420-0 => Coenzyme F420-0. Coenzyme F420-0 + FMN <=> Dehydro coenzyme F420-0 + Reduced FMN (R12720, EC 1.3.8.17). Catalysed by dehydro coenzyme F420 reductase / coenzyme F420-0:L-glutamate ligase / coenzyme F420-1:gamma-L-glutamate ligase: CP984_24925.
  Formate => CO2. Formate + NAD+ <=> H+ + CO2 + NADH (R00519, EC 1.17.1.9). Catalysed by formate dehydrogenase major subunit: CP984_36670; formate dehydrogenase iron-sulfur subunit: CP984_36675; formate dehydrogenase subunit gamma: CP984_32880.
  Coenzyme F420 => Reduced coenzyme F420. Coenzyme F420 + Hydrogen <=> Reduced coenzyme F420 (R03025, EC 1.12.98.1). Catalysed by coenzyme F420 hydrogenase subunit beta: CP984_36735.
  S-(Hydroxymethyl)glutathione => S-Formylglutathione. S-(Hydroxymethyl)glutathione + NAD+ <=> S-Formylglutathione + NADH + H+ (R06983, EC 1.1.1.284). Catalysed by S-(hydroxymethyl)glutathione dehydrogenase / alcohol dehydrogenase: CP984_28775, CP984_32700.

[Compounds on the reference map, across all species]
CO2; Pyruvate; Acetyl-CoA; Acetate; Oxaloacetate; Glycine; Glyoxylate; Formate; L-Serine; Formaldehyde; Phosphoenolpyruvate; L-Tyrosine; D-Fructose 6-phosphate; Tetrahydrofolate; Glycerone phosphate; D-Glyceraldehyde 3-phosphate; Methanol; 5,10-Methylenetetrahydrofolate; (S)-Malate; Hydroxypyruvate; Glycerone; 3-Phospho-D-glycerate; D-Ribulose 5-phosphate; Methylamine; Acetyl phosphate; D-Xylulose 5-phosphate; CO; D-Glycerate; 2-Oxoadipate; D-Fructose 1,6-bisphosphate; Tyramine; Dimethylamine; Trimethylamine; Sulfoacetaldehyde; 2-Phospho-D-glycerate; Methanofuran; Coenzyme F420; Formylmethanofuran; O-Phospho-L-serine; S-Formylglutathione; N-Methyl-L-glutamate; Reduced coenzyme F420; Trimethylamine N-oxide; 5,6,7,8-Tetrahydromethanopterin; 5-Formyl-5,6,7,8-tetrahydromethanopterin; Methane; 3-Phosphonooxypyruvate; Coenzyme M; 2-(Methylthio)ethanesulfonate; 5,10-Methenyltetrahydromethanopterin; L-Malyl-CoA; 5,10-Methylenetetrahydromethanopterin; 5-Methyl-5,6,7,8-tetrahydromethanopterin; Coenzyme B; 5-Amino-6-(1-D-ribitylamino)uracil; Coenzyme M 7-mercaptoheptanoylthreonine-phosphate heterodisulfide; 3-Sulfopyruvate; D-arabino-Hex-3-ulose 6-phosphate; (2R)-O-Phospho-3-sulfolactate; (2R)-3-Sulfolactate; S-(Hydroxymethyl)glutathione; (R)-(Homo)2-citrate; 2-Oxopimelate; 2-Oxosuberate; 7-Oxoheptanoic acid; 7-Mercaptoheptanoic acid; 7-Mercaptoheptanoylthreonine; (-)-threo-Iso(homo)2-citrate; (R)-(Homo)3-citrate; (-)-threo-Iso(homo)3-citrate; 5-Methyl-H4SPT; Tetrahydrosarcinapterin; Coenzyme F420-3; Coenzyme F420-1; Coenzyme F420-0; 7,8-Didemethyl-8-hydroxy-5-deazariboflavin; (2S)-Lactyl-2-diphospho-5'-guanosine; (2S)-2-Phospholactate; cis-(Homo)2-aconitate; cis-(Homo)3-aconitate; gamma-Glutamyltyramine; (5-Formylfuran-3-yl)methyl phosphate; [5-(Aminomethyl)furan-3-yl]methyl phosphate; [5-(Aminomethyl)furan-3-yl]methyl diphosphate; (4-{4-[2-(gamma-L-Glutamylamino)ethyl]phenoxymethyl}furan-2-yl)methanamine; 5-Amino-5-(4-hydroxybenzyl)-6-(D-ribitylimino)-5,6-dihydrouracil; Dehydro coenzyme F420-0; Enolpyruvoyl-2-diphospho-5'-guanosine

[Modules complete in this genome]
  Serine biosynthesis, glycerate-3P => serine (M00020)

[Related pathways]
  Glycolysis / Gluconeogenesis; Pentose phosphate pathway; Glycine, serine and threonine metabolism; Lysine biosynthesis; Glyoxylate and dicarboxylate metabolism; Other carbon fixation pathways; Riboflavin metabolism; Folate biosynthesis; Nitrogen metabolism; Sulfur metabolism
